Pyruvate fermentation to lactate in Drosophila sechellia

Class: Fermentation. Proteins placed by automatic annotation (unreviewed entries).

Sub-pathway: (S)-lactate from pyruvate
Step 1 of 1: L-lactate dehydrogenase (EC 1.1.1.27). Genes: Dsec\GM13843 (Dsec_GM13843, B4HUT4)
  (S)-lactate + NAD(+) = pyruvate + NADH + H(+) [RHEA:23444]
